Organism: Solanum tuberosum
Source: MapMan bin assignment (PLAZA 5.0)

Factor (1):
- PGSC0003DMG400029599

Factor (2):
- LOC102603050 (switch 2)
- LOC102595123 (protein CHROMATIN REMODELING 8)

MapMan bin: Chromatin organisation > nucleosome remodeling > other chromatin remodeling activities > SSO1653-like group
Identifier: 12.4.8.2
Parent bin: Chromatin organisation > nucleosome remodeling > other chromatin remodeling activities
Child terms with annotated genes: Chromatin organisation > nucleosome remodeling > other chromatin remodeling activities > SSO1653-like group > chromatin remodeling factor (Mot1) (1); Chromatin organisation > nucleosome remodeling > other chromatin remodeling activities > SSO1653-like group > chromatin remodeling factor (ERCC6) (2)
